Fatty acid biosynthesis in Bradyrhizobium ivorense

Class: Lipid metabolism. Proteins placed by automatic annotation (unreviewed entries).

Member: enoyl-[acyl-carrier-protein] reductase (NADH) (EC 1.3.1.9). Genes: fabI (CI1B_37200, A0A508TBJ8)
  a 2,3-saturated acyl-[ACP] + NAD(+) = a (2E)-enoyl-[ACP] + NADH + H(+) [RHEA:10240]
Member: enoyl-[acyl-carrier-protein] reductase (NADH) (EC 1.3.1.9); trans-2-enoyl-CoA reductase (NAD(+)) (EC 1.3.1.44). Genes: fabV (CI1B_01580, A0A508SRA2)
  a 2,3-saturated acyl-[ACP] + NAD(+) = a (2E)-enoyl-[ACP] + NADH + H(+) [RHEA:10240]
  a 2,3-saturated acyl-CoA + NAD(+) = a (2E)-enoyl-CoA + NADH + H(+) [RHEA:18177]
Member: beta-ketoacyl-[acyl-carrier-protein] synthase III (EC 2.3.1.180). Genes: fabH (CI1B_58040, A0A508TLW1)
  malonyl-[ACP] + acetyl-CoA + H(+) = 3-oxobutanoyl-[ACP] + CO2 + CoA [RHEA:12080]
Member: 3-hydroxyacyl-[acyl-carrier-protein] dehydratase (EC 4.2.1.59). Genes: fabA_2 (CI1B_10060, A0A508SY91)
  a (3R)-hydroxyacyl-[ACP] = a (2E)-enoyl-[ACP] + H2O [RHEA:13097]
Member: 3-hydroxyacyl-[acyl-carrier-protein] dehydratase (EC 4.2.1.59); trans-2-decenoyl-[acyl-carrier-protein] isomerase (EC 5.3.3.14). Genes: fabA_1 (CI1B_01560, A0A508SSV3)
  a (3R)-hydroxyacyl-[ACP] = a (2E)-enoyl-[ACP] + H2O [RHEA:13097]
  (3R)-hydroxydecanoyl-[ACP] = (2E)-decenoyl-[ACP] + H2O [RHEA:41860]
  (2E)-decenoyl-[ACP] = (3Z)-decenoyl-[ACP] [RHEA:23568]
Member: 3-oxoacyl-[acyl-carrier-protein] reductase (EC 1.1.1.100). Genes: fabG_6 (CI1B_39390, A0A508T9T5)
  a (3R)-hydroxyacyl-[ACP] + NADP(+) = a 3-oxoacyl-[ACP] + NADPH + H(+) [RHEA:17397]
Member: beta-ketoacyl-[acyl-carrier-protein] synthase I (EC 2.3.1.41); beta-ketoacyl-[acyl-carrier-protein] synthase II (EC 2.3.1.179). Genes: fabF_1 (CI1B_27270, A0A508T5V1), fabF_2 (CI1B_39370, A0A508TB61)
  a fatty acyl-[ACP] + malonyl-[ACP] + H(+) = a 3-oxoacyl-[ACP] + holo-[ACP] + CO2 [RHEA:22836]
  (9Z)-hexadecenoyl-[ACP] + malonyl-[ACP] + H(+) = 3-oxo-(11Z)-octadecenoyl-[ACP] + holo-[ACP] + CO2 [RHEA:55040]
Other members. Genes: acpP_2 (CI1B_39380, A0A508TDY4), accB (CI1B_76710, A0A508TY70)
